# Cell wall organisation > lignin > monolignol biosynthesis > cinnamoyl-CoA reductase (CCR)

Organism: Calamus simplicifolius
Source: MapMan bin assignment (PLAZA 5.0)

Genes assigned to this bin (5):
CALSI_Maker00001533, CALSI_Maker00008753, CALSI_Maker00014458, CALSI_Maker00017058, CALSI_Maker00040726

Identifier: 21.6.1.5
Parent bin: Cell wall organisation > lignin > monolignol biosynthesis
